MapMan bin: Protein modification > phosphorylation > protein aspartate phosphatase superfamily > FCP phosphatase families > subcluster J phosphatase
Species: Actinidia chinensis
Database: MapMan bin assignment (PLAZA 5.0)
Identifier: 18.4.26.1.8
Parent bin: Protein modification > phosphorylation > protein aspartate phosphatase superfamily > FCP phosphatase families

Genes assigned to this bin (1):
- Actinidia39017
